3-deoxy-D-manno-octulosonate biosynthesis in Frischella perrara

Class: Carbohydrate biosynthesis. Proteins placed by automatic annotation (unreviewed entries).

Sub-pathway: 3-deoxy-D-manno-octulosonate from D-ribulose 5-phosphate
Step 2 of 3: 3-deoxy-8-phosphooctulonate synthase (EC 2.5.1.55). Genes: kdsA (FPB0191_01091, A0A0A7S040)
  D-arabinose 5-phosphate + phosphoenolpyruvate + H2O = 3-deoxy-alpha-D-manno-2-octulosonate-8-phosphate + phosphate [RHEA:14053]
